Cellular respiration > oxidative phosphorylation > NADH dehydrogenase complex > non-core modules
Trochodendron aralioides, MapMan bin assignment (PLAZA 5.0)

Identifier: 2.4.1.4
Parent bin: Cellular respiration > oxidative phosphorylation > NADH dehydrogenase complex
Child terms with annotated genes: Cellular respiration > oxidative phosphorylation > NADH dehydrogenase complex > non-core modules > alpha subcomplex (18); Cellular respiration > oxidative phosphorylation > NADH dehydrogenase complex > non-core modules > carbonic anhydrase component (gamma-CA) (4); Cellular respiration > oxidative phosphorylation > NADH dehydrogenase complex > non-core modules > component CAL (2); Cellular respiration > oxidative phosphorylation > NADH dehydrogenase complex > non-core modules > beta subcomplex (14); Cellular respiration > oxidative phosphorylation > NADH dehydrogenase complex > non-core modules > component NduFS4 (3); Cellular respiration > oxidative phosphorylation > NADH dehydrogenase complex > non-core modules > component NduFS5 (3); Cellular respiration > oxidative phosphorylation > NADH dehydrogenase complex > non-core modules > component NduFS6 (1); Cellular respiration > oxidative phosphorylation > NADH dehydrogenase complex > non-core modules > component NDUFC2 (1); Cellular respiration > oxidative phosphorylation > NADH dehydrogenase complex > non-core modules > component P1 (1); Cellular respiration > oxidative phosphorylation > NADH dehydrogenase complex > non-core modules > component P2 (2)

Cellular respiration > oxidative phosphorylation > NADH dehydrogenase complex > non-core modules > alpha subcomplex (18):
- TAR362G0142
- TAR362G0351
- TAR362G0697
- TAR362G0867
- TAR365G0553
- TAR371G0638
- TAR374G1528
- TAR375G0162
- TAR375G0743
- TAR622G0582
- TAR622G1303
- TAR629G0127
- TAR633G1540
- TAR633G2153
- TAR633G2342
- TAR636G0624
- TAR718G0005
- TAR723G0001

Cellular respiration > oxidative phosphorylation > NADH dehydrogenase complex > non-core modules > carbonic anhydrase component (gamma-CA) (4):
TAR376G0683, TAR381G0318, TAR625G0384, TAR628G0516

Cellular respiration > oxidative phosphorylation > NADH dehydrogenase complex > non-core modules > component CAL (2):
- TAR622G0784
- TAR374G0437

Cellular respiration > oxidative phosphorylation > NADH dehydrogenase complex > non-core modules > beta subcomplex (14):
TAR295G0002, TAR371G0608, TAR374G1281, TAR374G1478, TAR376G0297, TAR376G1175, TAR381G1678, TAR383G0493, TAR622G1295, TAR623G0603, TAR626G0394, TAR626G1073, TAR627G0003, TAR628G1233

Cellular respiration > oxidative phosphorylation > NADH dehydrogenase complex > non-core modules > component NduFS4 (3):
TAR381G0335, TAR628G0686, TAR381G1316

Cellular respiration > oxidative phosphorylation > NADH dehydrogenase complex > non-core modules > component NduFS5 (3):
- TAR370G0003
- TAR633G1838
- TAR365G0183

Cellular respiration > oxidative phosphorylation > NADH dehydrogenase complex > non-core modules > component NduFS6 (1):
TAR629G1392

Cellular respiration > oxidative phosphorylation > NADH dehydrogenase complex > non-core modules > component NDUFC2 (1):
TAR624G0209

Cellular respiration > oxidative phosphorylation > NADH dehydrogenase complex > non-core modules > component P1 (1):
- TAR629G1917

Cellular respiration > oxidative phosphorylation > NADH dehydrogenase complex > non-core modules > component P2 (2):
- TAR636G0935
- TAR633G0561
